A KEGG organism pathway
Organism: Siminovitchia fortis (Prokaryotes > Bacteria > Bacilli > Siminovitchia)
The steps and any description are KEGG's general ones. This genome's genes are matched to them by orthology.

Reaction sequence 1 (genes listed for only part of it):
(1) Phenylacetic acid => Phenylacetyl-CoA. ATP + Phenylacetic acid + CoA <=> AMP + Diphosphate + Phenylacetyl-CoA (R02539, EC 6.2.1.30). Catalysed by phenylacetate-CoA ligase: QNH23_06165.
(2) Phenylacetyl-CoA => 2-(1,2-Epoxy-1,2-dihydrophenyl)acetyl-CoA. Phenylacetyl-CoA + Oxygen + NADPH + H+ <=> 2-(1,2-Epoxy-1,2-dihydrophenyl)acetyl-CoA + H2O + NADP+ (R09838, EC 1.14.13.149). Catalysed by ring-1,2-phenylacetyl-CoA epoxidase subunit PaaA: paaG (QNH23_06180), paaG (QNH23_10120); ring-1,2-phenylacetyl-CoA epoxidase subunit PaaB: paaB (QNH23_06185), paaB (QNH23_10115); ring-1,2-phenylacetyl-CoA epoxidase subunit PaaC: paaC (QNH23_06190); ring-1,2-phenylacetyl-CoA epoxidase subunit PaaD: paaJ (QNH23_06195).
(3) 2-(1,2-Epoxy-1,2-dihydrophenyl)acetyl-CoA <=> 2-Oxepin-2(3H)-ylideneacetyl-CoA (R09837, EC 5.3.3.18). Catalysed by 2-(1,2-epoxy-1,2-dihydrophenyl)acetyl-CoA isomerase: QNH23_10100.
(4) 2-Oxepin-2(3H)-ylideneacetyl-CoA => 3-Oxo-5,6-dehydrosuberyl-CoA semialdehyde. Reaction R09836. No gene is listed for this step.
(5) 3-Oxo-5,6-dehydrosuberyl-CoA semialdehyde => 3-Oxo-5,6-dehydrosuberyl-CoA. Reaction R09820. No gene is listed for this step.
(6) 3-Oxo-5,6-dehydrosuberyl-CoA => 5-Carboxy-2-pentenoyl-CoA. 3-Oxo-5,6-dehydrosuberyl-CoA + CoA <=> 5-Carboxy-2-pentenoyl-CoA + Acetyl-CoA (R09839, EC 2.3.1.223). Catalysed by 2-(1,2-epoxy-1,2-dihydrophenyl)acetyl-CoA isomerase: QNH23_10100.
(7) 5-Carboxy-2-pentenoyl-CoA => (3S)-3-Hydroxyadipyl-CoA. 5-Carboxy-2-pentenoyl-CoA + H2O <=> (3S)-3-Hydroxyadipyl-CoA (R06942, EC 4.2.1.17). Catalysed by enoyl-CoA hydratase: QNH23_10105.
(8) (3S)-3-Hydroxyadipyl-CoA => 3-Oxoadipyl-CoA. (3S)-3-Hydroxyadipyl-CoA + NAD+ <=> 3-Oxoadipyl-CoA + NADH + H+ (R06941, EC 1.1.1.157). Catalysed by 3-hydroxybutyryl-CoA dehydrogenase: QNH23_06200, QNH23_17720.
(9) 3-Oxoadipyl-CoA => Succinyl-CoA. Reaction R00829. No gene is listed for this step.

Further reactions:
* Phenylpyruvate <=> L-Phenylalanine. L-Phenylalanine + 2-Oxoglutarate <=> Phenylpyruvate + L-Glutamate (R00694, EC 2.6.1.1, 2.6.1.9). Catalysed by aspartate aminotransferase: QNH23_05905; histidinol-phosphate aminotransferase: hisC (QNH23_05995), QNH23_10780.
* D-Phenylalanine <=> Phenylpyruvate. D-Phenylalanine + 2-Oxoglutarate <=> Phenylpyruvate + D-Glutamate (R01582, EC 2.6.1.21). Catalysed by D-alanine transaminase: dat (QNH23_02245).
* L-Phenylalanine <=> Phenylpyruvate. L-Phenylalanine + H2O + NAD+ <=> Phenylpyruvate + Ammonia + NADH + H+ (R00688, EC 1.4.1.20). Catalysed by phenylalanine dehydrogenase: QNH23_12685.
* 2-Phenylacetamide => Phenylacetic acid. 2-Phenylacetamide + H2O <=> Phenylacetic acid + Ammonia (R02540, EC 3.5.1.4). Catalysed by amidase: QNH23_10705.

The pathway described above: Phenylalanine metabolism - Siminovitchia fortis
KEGG pathway sfor00360
Class: Metabolism > Amino acid metabolism
